A KEGG organism pathway
Organism: Ornithorhynchus anatinus (platypus) (Eukaryotes > Animals > Mammals > Monotremata)
Genes are placed on KEGG's reference pathway by orthology. The organism may not use every step.

## Interactions and regulation (reference wiring, genes placed by orthology)
  Key: -> activation, -| inhibition, => induced expression, =| repressed expression, --- binding, -+- dissociation, ..> indirect effect, -/- lost interaction, ... state change.
  FGF1 group (FGF1, FGF4, FGF3, FGF12, FGF9, FGF5, FGF14, FGF18, FGF13, FGF22, FGF19, FGF17, FGF20, FGF8, PDGFA, PDGFB, PDGFC, PDGFD, 100086814 [FGF]) -> EGFR group (EGFR, FGFR2, FGFR3, PDGFRA, PDGFRB, 100084628 [FGFR2])
  EGFR group -> SOS2/SOS1
  SOS2/SOS1 -> KRAS/RRAS2
  KRAS/RRAS2 -> ARAF/BRAF/RAF1; PIK3CB group (PIK3CB, PIK3CA, PIK3CG, PIK3R5, PIK3R2, PIK3R3, 100084726 [PIK3R1_2_3]); ARHGEF6
  ARAF/BRAF/RAF1 phosphorylates MAP2K1/MAP2K2
  MAP2K1/MAP2K2 phosphorylates MAPK1
  MAPK1 -| ROCK2 (phosphorylation)
  ROCK2 -> MYL2 group (MYL2, MYL5, MYL9, MYL11, 100091153 [MYL7], 100092114 [MYL12])
  ROCK2 phosphorylates SLC9A1, PIP5K1B group (PIP5K1B, PIP5K1C, PIP4K2A, PIKFYVE) and LIMK1/LIMK2
  ROCK2 -| PPP1CC group (PPP1CC, PPP1CB, PPP1R12A, PPP1R12B) (phosphorylation)
  PIP5K1B group is linked to VCL and ACTN1/ACTN2 via 1-Phosphatidyl-D-myo-inositol 4,5-bisphosphate/1-Phosphatidyl-1D-myo-inositol 3,4-bisphosphate
  SLC9A1 -> EZR/RDX/MSN
  PPP1CC group -| MYL2 group (dephosphorylation)
  LIMK1/LIMK2 -| CFL2 (phosphorylation)
  ARHGEF6 -> RAC1/RAC2
  RAC1/RAC2 -> IQGAP1/IQGAP2; PAK1 group (PAK1, PAK2, PAK5, PAK6)
  RAC1/RAC2 -| the complex of ABI2 + NCKAP1 + CYFIP2
  PAK1 group phosphorylates ARHGEF6/ARHGEF7 and LIMK1/LIMK2
  PAK1 group -| MYLK3/MYLK/MYLK4 (phosphorylation)
  ARHGEF6/ARHGEF7 -| ARHGEF12
  ARHGEF6/ARHGEF7 -> RAC1/RAC2
  ARHGEF12 -> RHOA/100079193 [RHOA]
  RHOA/100079193 [RHOA] -> ROCK2; DIAPH1/DIAPH2
  RHOA/100079193 [RHOA] -| RAC1/RAC2
  DIAPH1/DIAPH2 -> PFN3/PFN2/PFN4
  MYLK3/MYLK/MYLK4 phosphorylates MYL2 group
  the complex of ABI2 + NCKAP1 + CYFIP2 -| the complex of WASF1 + 100681114 [C3ORF10]
  the complex of WASF1 + 100681114 [C3ORF10] -> ARPC1B group (ARPC1B, ARPC1A, ARPC2, ARPC3, ARPC4, ARPC5L, ARPC5)
  100078040 [FN1] -> ITGA3 group (ITGA3, ITGA4, ITGA6, ITGA7, ITGA8, ITGA9, ITGA11, ITGAV, ITGAM, ITGAE, ITGB1, ITGB3, ITGB4, ITGB6, 100084666 [ITGAX], 100083540 [ITGB8])
  ITGA3 group -> the complex of CRK/CRKL + 100088604 [BCAR1] + PTK2
  Acetylcholine -> BDKRB1 group (BDKRB1, BDKRB2, CHRM1, CHRM2, CHRM3, 100090822 [CHRM4])
  BDKRB1 group -> GNG14/GNG12
  GNG14/GNG12 -> FGD3; PAK1 group
  FGD3 -> CDC42
  CDC42 -> PAK1 group; IQGAP1/IQGAP2; DIAPH3; WASL
  WASL -> ARPC1B group
  GNA12/100078905 [GNA13] -> ARHGEF12
  VAV3/VAV2/VAV1 is linked to PIK3CB group via Phosphatidylinositol-3,4,5-trisphosphate
  VAV3/VAV2/VAV1 -> RAC1/RAC2
  ARHGAP35 -| RHOA/100079193 [RHOA]
  ACTG1 group (ACTG1, ACTL8, ACTB, 100076703 [ACTB_G1], 100092493 [ACTB_G1], 100076341 [ACTB_G1]) --- ARPC1B group
  ACTG1 group --- CFL2; PFN3/PFN2/PFN4; TMSB4X
  SSH2/SSH1 dephosphorylates CFL2
  VCL is linked to PIP5K1B group via 1-Phosphatidyl-D-myo-inositol 4,5-bisphosphate/1-Phosphatidyl-1D-myo-inositol 3,4-bisphosphate
  PIP5K1B group -| GSN/SCIN/100080597 [GSN]

## Genes
  F2 (100081028): prothrombin-like [K01313; EC 3.4.21.5]
  CD14 (100682230): monocyte differentiation antigen CD14-like [K04391]
  FGF4 (100075228): fibroblast growth factor 4B-like [K04358]
  FGF3 (100075300): fibroblast growth factor 3-like [K04358]
  FGF1 (100078822): heparin-binding growth factor 1-like [K04358, K18496]
  FGF12 (100080294): fibroblast growth factor 12-like [K04358]
  FGF9 (100089319): glia-activating factor-like [K04358]
  FGF5 (100073730): fibroblast growth factor 5-like [K04358]
  FGF14 (100079375): fibroblast growth factor 14-like [K04358]
  FGF18 (100093377): fibroblast growth factor 18-like [K04358]
  FGF13 (100081387): fibroblast growth factor 13-like [K04358]
  100086814: uncharacterized LOC100086814 [K04358]
  FGF22 (100089414): fibroblast growth factor 22-like [K04358]
  FGF19 (100075189): fibroblast growth factor 19-like [K04358, K22603]
  FGF17 (100088500): fibroblast growth factor 17-like [K04358]
  FGF20 (100089135): fibroblast growth factor 20-like [K04358]
  FGF8 (100080372): fibroblast growth factor 8-like [K04358]
  PDGFA (100081033): platelet-derived growth factor subunit A-like [K04359]
  PDGFB (100085757): platelet-derived growth factor subunit B-like [K04359, K17386]
  PDGFC (100079757): platelet-derived growth factor C-like [K05450]
  PDGFD (100078558): platelet-derived growth factor D-like [K05450]
  EGFR (100075894): epidermal growth factor receptor [K04361; EC 2.7.10.1]
  FGFR2 (100084641): fibroblast growth factor receptor 2 [K05093; EC 2.7.10.1]
  100084628: fibroblast growth factor receptor 2-like [K05093; EC 2.7.10.1]
  FGFR3 (100084071): fibroblast growth factor receptor 3-like [K05094; EC 2.7.10.1]
  PDGFRA (100084432): platelet-derived growth factor receptor, alpha polypeptide [K04363; EC 2.7.10.1]
  PDGFRB (100079459): platelet-derived growth factor receptor, beta polypeptide [K05089; EC 2.7.10.1]
  100078040: fibronectin-like [K05717]
  ITGA3 (100080433): integrin, alpha 3 (antigen CD49C, alpha 3 subunit of VLA-3 receptor) [K06482]
  ITGA4 (100085588): integrin, alpha 4 (antigen CD49D, alpha 4 subunit of VLA-4 receptor) [K06483]
  ITGA6 (100084141): integrin, alpha 6 [K06485]
  ITGA7 (100087799): integrin, alpha 7 [K06583]
  ITGA8 (100077343): integrin, alpha 8 [K06584]
  ITGA9 (100086578): integrin, alpha 9 [K06585]
  ITGA11 (100085786): integrin, alpha 11 [K06587]
  ITGAV (100085661): integrin alpha-V-like [K06487]
  ITGAM (100085462): integrin, alpha M (complement component 3 receptor 3 subunit) [K06461]
  100084666: integrin alpha-D-like [K06462]
  ITGAE (100077899): integrin alpha-E-like [K06524]
  ITGB1 (100073959): integrin beta-1-like [K05719]
  ITGB3 (100087119): integrin beta-3-like [K06493]
  ITGB4 (100090852): integrin, beta 4 [K06525]
  ITGB6 (100081941): integrin beta-6-like [K06589]
  100083540: integrin beta-8-like [K06591]
  BDKRB1 (100081162): B1 bradykinin receptor-like [K03915]
  BDKRB2 (100081132): B2 bradykinin receptor-like [K03916]
  CHRM1 (100086064): muscarinic acetylcholine receptor M1-like [K04129]
  CHRM2 (100075952): muscarinic acetylcholine receptor M2-like [K04130]
  CHRM3 (100084007): muscarinic acetylcholine receptor M3-like [K04131]
  100090822: muscarinic acetylcholine receptor M4-like [K04132]
  GNA12 (100082592): guanine nucleotide-binding protein subunit alpha-12-like [K04346]
  100078905: guanine nucleotide-binding protein subunit alpha-13-like [K04639]
  GNG14 (100078907): guanine nucleotide-binding protein G(I)/G(S)/G(O) subunit gamma-12-like [K04347]
  GNG12 (100081920): guanine nucleotide-binding protein G(I)/G(S)/G(O) subunit gamma-12-like [K04347]
  FGD3 (100084520): FYVE [K05722]
  PTK2 (100076789): PTK2 protein tyrosine kinase 2 [K05725; EC 2.7.10.2]
  100088604: breast cancer anti-estrogen resistance protein 1-like [K05726]
  CRK (100092854): adapter molecule crk-like [K04438]
  CRKL (100076081): crk-like protein-like [K04438]
  SOS2 (100084645): son of sevenless homolog 2 (Drosophila) [K03099]
  SOS1 (100078989): son of sevenless homolog 1 (Drosophila) [K03099]
  KRAS (100085430): GTPase KRas-like [K07827]
  RRAS2 (100090494): ras-related protein R-Ras2-like [K07830]
  ARHGEF6 (100083576): Rac/Cdc42 guanine nucleotide exchange factor (GEF) 6 [K05729]
  PIK3CB (100086270): phosphatidylinositol-4,5-bisphosphate 3-kinase, catalytic subunit beta [K00922; EC 2.7.1.153]
  PIK3CA (100073788): phosphatidylinositol-4 [K00922; EC 2.7.1.153]
  PIK3CG (100078046): phosphatidylinositol-4 [K00922; EC 2.7.1.153]
  PIK3R5 (100084050): phosphoinositide 3-kinase regulatory subunit 5-like [K02649]
  PIK3R2 (100080187): phosphoinositide-3-kinase, regulatory subunit 2 (beta) [K02649]
  100084726: phosphatidylinositol 3-kinase regulatory subunit alpha-like [K02649]
  PIK3R3 (100082075): phosphatidylinositol 3-kinase regulatory subunit gamma-like [K02649]
  VAV3 (100075831): guanine nucleotide exchange factor VAV3-like [K05730]
  VAV2 (100073433): vav 2 guanine nucleotide exchange factor [K05730]
  VAV1 (100085604): proto-oncogene vav-like [K05730]
  ARAF (100084423): serine/threonine-protein kinase A-Raf-like [K08845; EC 2.7.11.1]
  BRAF (100086380): serine/threonine-protein kinase B-raf-like [K04365; EC 2.7.11.1]
  RAF1 (100089456): RAF proto-oncogene serine/threonine-protein kinase-like [K04366; EC 2.7.11.1]
  MAP2K1 (100080362): dual specificity mitogen-activated protein kinase kinase 1-like [K04368; EC 2.7.12.2]
  MAP2K2 (100087942): dual specificity mitogen-activated protein kinase kinase 2-like [K04369; EC 2.7.12.2]
  MAPK1 (100085480): mitogen-activated protein kinase 1-like [K04371; EC 2.7.11.24]
  ARHGEF12 (100073922): Rho guanine nucleotide exchange factor (GEF) 12 [K07532]
  ARHGAP35 (100079765): Rho GTPase activating protein 35 [K05732]
  RHOA (100073519): transforming protein RhoA-like [K04513]
  100079193: transforming protein RhoA-like [K04513]
  RAC1 (100076220): ras-related C3 botulinum toxin substrate 1-like [K04392]
  RAC2 (100092844): ras-related C3 botulinum toxin substrate 2-like [K07860]
  CDC42 (100086186): cell division control protein 42 homolog [K04393]
  PAK1 (100086384): serine/threonine-protein kinase PAK 1-like [K04409; EC 2.7.11.1]
  PAK2 (100075896): p21 protein (Cdc42/Rac)-activated kinase 2 [K04410; EC 2.7.11.1]
  PAK6 (100084781): serine/threonine-protein kinase PAK 6-like [K05735; EC 2.7.11.1]
  PAK5 (100084350): serine/threonine-protein kinase PAK 7-like [K05736; EC 2.7.11.1]
  ARHGEF7 (100084578): rho guanine nucleotide exchange factor 7-like [K13710]
  ROCK2 (100073941): rho-associated protein kinase 2-like [K04514, K17388; EC 2.7.11.39, 2.7.11.39]
  MYLK3 (100092442): putative myosin light chain kinase 3-like [K00907; EC 2.7.11.18]
  MYLK (100091283): myosin light chain kinase [K00907; EC 2.7.11.18]
  MYLK4 (100079091): myosin light chain kinase family member 4-like [K00907; EC 2.7.11.18]
  PPP1CC (100074395): serine/threonine-protein phosphatase PP1-gamma catalytic subunit-like [K06269; EC 3.1.3.16]
  PPP1CB (100078635): serine/threonine-protein phosphatase PP1-beta catalytic subunit-like [K06269; EC 3.1.3.16]
  PPP1R12A (100077235): protein phosphatase 1 regulatory subunit 12A-like [K06270]
  PPP1R12B (100077407): protein phosphatase 1 regulatory subunit 12B-like [K12329]
  MYL2 (100074559): myosin regulatory light chain 2 [K10351]
  MYL5 (100083806): myosin light chain 5-like [K12753]
  100091153: myosin regulatory light chain 2 [K12754]
  MYL9 (100073924): myosin regulatory light polypeptide 9-like [K12755]
  100092114: myosin regulatory light polypeptide 9-like [K12757]
  MYL11 (100088546): myosin regulatory light chain 2 [K12758]
  DIAPH1 (100092243): protein diaphanous homolog 1-like [K05740]
  DIAPH2 (100081978): uncharacterized LOC100081978 [K05741]
  SLC9A1 (100088668): sodium/hydrogen exchanger 1-like [K05742]
  PIP5K1B (100074263): phosphatidylinositol-4-phosphate 5-kinase type-1 beta-like [K00889; EC 2.7.1.68]
  PIP5K1C (100080469): phosphatidylinositol-4-phosphate 5-kinase, type I, gamma [K00889; EC 2.7.1.68]
  PIP4K2A (100079689): phosphatidylinositol-5-phosphate 4-kinase type-2 alpha-like [K00920; EC 2.7.1.149]
  PIKFYVE (100076756): 1-phosphatidylinositol-3-phosphate 5-kinase-like [K00921; EC 2.7.1.150]
  LIMK1 (100079954): LIM domain kinase 1-like [K05743; EC 2.7.11.1]
  LIMK2 (100074515): LIM domain kinase 2 [K05744; EC 2.7.11.1]
  DIAPH3 (100078701): diaphanous homolog 3 (Drosophila) [K05745]
  WASL (100076423): uncharacterized LOC100076423 [K23612]
  WAS (100089883): wiskott-Aldrich syndrome protein-like [K05747]
  CYFIP2 (100075880): cytoplasmic FMR1 interacting protein 2 [K05749]
  NCKAP1 (100085340): NCK-associated protein 1 [K05750]
  ABI2 (100074766): abl-interactor 2 [K05751]
  100681114: probable protein BRICK1-like [K05752]
  WASF1 (100075943): wiskott-Aldrich syndrome protein family member 1-like [K05753]
  ARPC5L (100078118): actin-related protein 2/3 complex subunit 5-like protein-like [K05754]
  ARPC5 (100081992): actin-related protein 2/3 complex subunit 5-like [K05754]
  ARPC4 (100681488): actin-related protein 2/3 complex subunit 4-like [K05755]
  ARPC3 (100073901): actin-related protein 2/3 complex subunit 3-like [K05756]
  ARPC1B (100078800): actin related protein 2/3 complex, subunit 1B, 41kDa [K05757]
  ARPC1A (100078836): actin related protein 2/3 complex, subunit 1A, 41kDa [K05757]
  ARPC2 (100085685): actin-related protein 2/3 complex subunit 2-like [K05758]
  ACTG1 (100085078): actin [K05692]
  ACTL8 (100085356): actin [K05692]
  100076703: actin-1-like [K05692]
  100092493: actin [K05692]
  100076341: actin [K05692]
  ACTB (100078865): actin [K05692]
  PFN3 (100087807): profilin-3-like [K05759]
  PFN2 (100076098): profilin-2-like [K05759]
  PFN4 (100078341): uncharacterized LOC100078341 [K05759]
  PXN (100092267): paxillin-like [K05760]
  EZR (100090068): ezrin [K08007]
  RDX (100076248): radixin-like [K05762]
  MSN (100089510): moesin [K05763]
  TMSB4X (100082242): thymosin beta-4-like [K05764]
  CFL2 (100081338): cofilin-2-like [K05765]
  SSH2 (100079088): slingshot homolog 2 (Drosophila) [K05766; EC 3.1.3.16, 3.1.3.48]
  SSH1 (100076705): protein phosphatase Slingshot homolog 1-like [K05766; EC 3.1.3.16, 3.1.3.48]
  VCL (100075715): vinculin [K05700]
  IQGAP1 (100078899): IQ motif containing GTPase activating protein 1 [K16848]
  IQGAP2 (100083169): IQ motif containing GTPase activating protein 2 [K05767]
  GSN (100081862): gelsolin-like [K05768]
  100080597: gelsolin-like [K05768]
  SCIN (100079687): adseverin-like [K05768]
  ACTN1 (100089387): alpha-actinin-1-like [K05699]
  ACTN2 (100082143): alpha-actinin-2-like [K05699]
  APC (100082114): adenomatous polyposis coli [K02085]

## Compounds on the reference map, across all species
1-Acyl-sn-glycerol 3-phosphate; Acetylcholine; 1-Phosphatidyl-D-myo-inositol 4,5-bisphosphate; Phosphatidylinositol-3,4,5-trisphosphate; 1-Phosphatidyl-1D-myo-inositol 3,4-bisphosphate

The pathway described above: Regulation of actin cytoskeleton - Ornithorhynchus anatinus (platypus)
KEGG pathway oaa04810
Class: Cellular Processes > Cell motility

## Related pathways
  MAPK signaling pathway; Focal adhesion; Adherens junction
